DTDP-L-rhamnose biosynthesis in Thermoplasma volcanium GSS1

Class: Carbohydrate biosynthesis. Proteins placed by automatic annotation (unreviewed entries).

Member: dTDP-4-dehydrorhamnose 3,5-epimerase (EC 5.1.3.13). Genes: TVG0949657 (Q97A89)
  dTDP-4-dehydro-6-deoxy-alpha-D-glucose = dTDP-4-dehydro-beta-L-rhamnose [RHEA:16969]
